Thiamine biosynthesis in Duffyella gerundensis AR

Genome GCF_020342335.1 (Gammaproteobacteria); 8 of 11 orthologous groups present.

- ThiC, 4-amino-2-methyl-5-hydroxymethylpyrimidine (HMP) synthase ThiC (COG0422; EC 4.1.99.17): J9874_RS01020 (WP_067434390.1, 633 aa)
- ThiD, Hydroxymethylpyrimidine/phosphomethylpyrimidine kinase (COG0351; EC 2.7.1.49;EC 2.7.4.7): J9874_RS05165 (WP_225701502.1, 266 aa)
- ThiS, Sulfur carrier protein ThiS (COG2104): J9874_RS18615 (WP_067437032.1, 65 aa)
- ThiE, Thiamine monophosphate synthase (COG0352; EC 2.5.1.3): J9874_RS01015 (WP_225701721.1, 209 aa)
- ThiI, Adenylyl- and sulfurtransferase ThiI (COG0301; EC 2.8.1.4): J9874_RS12250 (WP_187486208.1, 482 aa)
- ThiG, Thiazole synthase ThiGH, ThiG subunit (COG2022; EC 2.8.1.10): J9874_RS18610 (WP_067436584.1, 252 aa)
- ThiL, Thiamine monophosphate kinase (COG0611; EC 2.7.4.16): J9874_RS12280 (WP_067428364.1, 324 aa)
- ThiM, Hydroxyethylthiazole kinase (COG2145; EC 2.7.1.50): J9874_RS05160 (WP_225701501.1, 265 aa)
Not found in this genome: ThiH (COG1060), ThiN (COG1564), ThiR (COG1992)
